Organism: Bos taurus
EC: 1.14.16.1

Reactions catalysed
L-Tryptophan + Tetrahydrobiopterin + Oxygen => 5-Hydroxy-L-tryptophan + 4a-Hydroxytetrahydrobiopterin

Enzyme or complex: Tryptophan 5-hydroxylase 1 (Phenylalanine-4-hydroxylase, PAH, UniProt A5D9G6)